5-phospho-alpha-D-ribose 1-diphosphate biosynthesis in Weissella ceti

Class: Metabolic intermediate biosynthesis. Proteins placed by automatic annotation (unreviewed entries).

Sub-pathway: 5-phospho-alpha-D-ribose 1-diphosphate from D-ribose 5-phosphate (route I)
Step 1 of 1: ribose-phosphate diphosphokinase (EC 2.7.6.1). Genes: prs (WS74_0045, A0A075TXR3)
  D-ribose 5-phosphate + ATP = 5-phospho-alpha-D-ribose 1-diphosphate + AMP + H(+) [RHEA:15609]

Not placed at a step:
Member: phosphopentomutase (EC 5.4.2.7). Genes: deoB (WS74_1036, A0A075TWK1)
  2-deoxy-alpha-D-ribose 1-phosphate = 2-deoxy-D-ribose 5-phosphate [RHEA:27658]
  alpha-D-ribose 1-phosphate = D-ribose 5-phosphate [RHEA:18793]
